Menaquinone biosynthesis in Brooklawnia sp. SH051

Genome GCF_030297015.1 (Actinomycetota); 9 of 12 orthologous groups present.

- MenF, Isochorismate synthase (COG1169; EC 5.4.4.2): QUE25_RS10630 (WP_286264799.1, 415 aa)
  chorismate = isochorismate
- MenD, 2-succinyl-5-enolpyruvyl-6-hydroxy-3-cyclohexene-1-carboxylate synthase (COG1165; EC 2.2.1.9): QUE25_RS10600 (WP_286264791.1, 528 aa)
  isochorismate + 2-oxoglutarate + H(+) = 5-enolpyruvoyl-6-hydroxy-2-succinyl-cyclohex-3-ene-1-carboxylate + CO2
- MenH, 2-succinyl-6-hydroxy-2,4-cyclohexadiene-1-carboxylate synthase (COG0596; EC 4.2.99.20): QUE25_RS05570 (WP_286268156.1, 76 aa), QUE25_RS05575 (WP_286268157.1, 246 aa), QUE25_RS07025 (WP_286268422.1, 280 aa), QUE25_RS09360 (WP_286264337.1, 313 aa), QUE25_RS09905 (WP_286264530.1, 335 aa), QUE25_RS10450 (WP_286264747.1, 348 aa), QUE25_RS11465 (WP_286265097.1, 267 aa), QUE25_RS12675 (WP_286265563.1, 248 aa), QUE25_RS14080 (WP_286266089.1, 262 aa)
  5-enolpyruvoyl-6-hydroxy-2-succinyl-cyclohex-3-ene-1-carboxylate = (1R,6R)-6-hydroxy-2-succinyl-cyclohexa-2,4-diene-1-carboxylate + pyruvate
- MenE/FadK, O-succinylbenzoic acid-CoA ligase (COG0318; EC 6.2.1.26): QUE25_RS00770 (WP_286266637.1, 524 aa), QUE25_RS04850 (WP_286268021.1, 345 aa), QUE25_RS06305 (WP_286268291.1, 577 aa), QUE25_RS07690 (WP_286263699.1, 691 aa), QUE25_RS10585 (WP_286264784.1, 354 aa)
  2-succinylbenzoate + ATP + CoA = 2-succinylbenzoyl-CoA + AMP + diphosphate
- MenB, 1,4-dihydroxy-2-naphthoyl-CoA synthase (COG0447; EC 4.1.3.36): QUE25_RS07425 (WP_286263592.1, 303 aa)
  2-succinylbenzoyl-CoA + H(+) = 1,4-dihydroxy-2-naphthoyl-CoA + H2O
- FadM, 1,4-dihydroxy-2-naphthoyl-CoA hydrolase (COG0824; EC 3.1.2.28): QUE25_RS12090 (WP_286265333.1, 288 aa)
  1,4-dihydroxy-2-naphthoyl-CoA + H2O = 1,4-dihydroxy-2-naphthoate + CoA + H(+)
- MenA, 1,4-dihydroxy-2-naphthoate polyprenyltransferase (COG1575; EC 2.5.1.74): QUE25_RS10590 (WP_286264786.1, 292 aa)
  an all-trans-polyprenyl diphosphate + 1,4-dihydroxy-2-naphthoate + H(+) = a 2-demethylmenaquinol + CO2 + diphosphate
- Add, 6-amino-6-deoxyfutalosine deaminase (COG1816; EC 3.5.4.40): QUE25_RS04680 (WP_286267993.1, 373 aa), QUE25_RS08515 (WP_286264012.1, 336 aa)
  6-amino-6-deoxyfutalosine + H2O + H(+) = futalosine + NH4(+)
- MtnN, Futalosine hydrolase (COG0775; EC 3.2.2.26): QUE25_RS06620 (WP_286268346.1, 245 aa)
  futalosine + H2O = dehypoxanthine futalosine + hypoxanthine
Not found in this genome: MenC (COG1441), MqnA (COG1427), MqnD (COG2107)
